Clusters of the STRING functional association network
Organism: Oryza nivara
Each line gives the genes, then the name.

A0A0E0GEI2, A0A0E0H476, A0A0E0IFT1, A0A0E0IW59, A0A0E0J6E6 -> L-valine transaminase activity, and HMGL-like
A0A0E0FIM1, A0A0E0FLJ9, A0A0E0FLX8, A0A0E0FN59, ccsA, A0A0E0FU50, A0A0E0FVQ6, A0A0E0G2A8, A0A0E0G5U6, A0A0E0GA58, A0A0E0GA59, A0A0E0GAG9, A0A0E0GJC8, A0A0E0GL32, A0A0E0GQE5, A0A0E0GSJ8, A0A0E0GSQ3, A0A0E0GSY8, A0A0E0GTR0, A0A0E0GUV4, A0A0E0H1G2, A0A0E0H1G5, A0A0E0H3S7, A0A0E0H5X2, A0A0E0H5X4, A0A0E0H6Q3, A0A0E0H6Y4, A0A0E0H9M5, A0A0E0HEN1, A0A0E0HFB4, A0A0E0HFG3, A0A0E0HHY1, A0A0E0HJY7, A0A0E0HNR2, A0A0E0HNX1, A0A0E0HP49, A0A0E0HYK8, A0A0E0HZ82, A0A0E0HZ86, A0A0E0I0U1, A0A0E0I557, A0A0E0I5N4, A0A0E0ID31, A0A0E0IHL1, A0A0E0IK97, A0A0E0IKC8, MED20, A0A0E0INX8, A0A0E0ISV9, A0A0E0IVL8, A0A0E0IXT9, A0A0E0J2R8, A0A0E0J7G6, A0A0E0JBE5 -> Alanine, aspartate and glutamate metabolism, and Serine decarboxylase activity
A0A0E0FIM1, A0A0E0FLJ9, A0A0E0FLX8, A0A0E0FN59, ccsA, A0A0E0FU50, A0A0E0FVQ6, A0A0E0G2A8, A0A0E0G5U6, A0A0E0GA58, A0A0E0GA59, A0A0E0GAG9, A0A0E0GJC8, A0A0E0GL32, A0A0E0GQE5, A0A0E0GSJ8, A0A0E0GSQ3, A0A0E0GSY8, A0A0E0GUV4, A0A0E0H1G2, A0A0E0H1G5, A0A0E0H3S7, A0A0E0H5X2, A0A0E0H5X4, A0A0E0H6Q3, A0A0E0H6Y4, A0A0E0H9M5, A0A0E0HEN1, A0A0E0HFG3, A0A0E0HHY1, A0A0E0HJY7, A0A0E0HNR2, A0A0E0HNX1, A0A0E0HP49, A0A0E0HZ86, A0A0E0I0U1, A0A0E0I557, A0A0E0I5N4, A0A0E0ID31, A0A0E0IK97, A0A0E0IKC8, A0A0E0ISV9, A0A0E0IVL8, A0A0E0IXT9, A0A0E0J7G6, A0A0E0JBE5 -> Alanine, aspartate and glutamate metabolism, and L-proline biosynthetic process
A0A0E0FIM1, A0A0E0FLJ9, A0A0E0FLX8, A0A0E0FN59, A0A0E0FU50, A0A0E0FVQ6, A0A0E0GA58, A0A0E0GA59, A0A0E0GAG9, A0A0E0GJC8, A0A0E0GL32, A0A0E0GQE5, A0A0E0GSY8, A0A0E0GUV4, A0A0E0H1G2, A0A0E0H1G5, A0A0E0H3S7, A0A0E0H5X2, A0A0E0H5X4, A0A0E0H6Q3, A0A0E0H6Y4, A0A0E0HEN1, A0A0E0HFG3, A0A0E0HHY1, A0A0E0HNR2, A0A0E0HNX1, A0A0E0HP49, A0A0E0I0U1, A0A0E0I557, A0A0E0ID31, A0A0E0IKC8, A0A0E0IVL8, A0A0E0J7G6 -> Mixed, incl. Glutamate metabolic process, and Glutamate and glutamine metabolism
A0A0E0FIM1, A0A0E0FLJ9, A0A0E0FLX8, A0A0E0FN59, A0A0E0FU50, A0A0E0FVQ6, A0A0E0GAG9, A0A0E0GQE5, A0A0E0GSY8, A0A0E0GUV4, A0A0E0H1G2, A0A0E0H1G5, A0A0E0H3S7, A0A0E0H5X2, A0A0E0H5X4, A0A0E0H6Y4, A0A0E0HEN1, A0A0E0HFG3, A0A0E0HHY1, A0A0E0HNX1, A0A0E0HP49, A0A0E0I0U1, A0A0E0I557, A0A0E0ID31, A0A0E0IKC8, A0A0E0J7G6 -> Mixed, incl. Glutamate and glutamine metabolism, and Glutamate decarboxylase
A0A0E0FIM1, A0A0E0FLJ9, A0A0E0FN59, A0A0E0FU50, A0A0E0FVQ6, A0A0E0GAG9, A0A0E0GQE5, A0A0E0GSY8, A0A0E0GUV4, A0A0E0H3S7, A0A0E0H6Y4, A0A0E0HEN1, A0A0E0HFG3, A0A0E0HHY1, A0A0E0HP49, A0A0E0I557, A0A0E0J7G6 -> Glutamate and glutamine metabolism, and Glutamate synthase domain
A0A0E0FN59, A0A0E0FU50, A0A0E0GAG9, A0A0E0GQE5, A0A0E0GSY8, A0A0E0GUV4, A0A0E0H3S7, A0A0E0H6Y4, A0A0E0HHY1, A0A0E0I557, A0A0E0J7G6 -> Oxidoreductase activity, acting on the CH-NH2 group of donors, NAD or NADP as acceptor, and Ammonia ligase activity
A0A0E0FN59, A0A0E0H3S7, A0A0E0H6Y4, A0A0E0HHY1, A0A0E0I557 -> Glutamate biosynthetic process, and Response to alkaline pH
A0A0E0FIM1, A0A0E0FLJ9, A0A0E0FVQ6, A0A0E0HFG3, A0A0E0HP49 -> L-proline biosynthetic process, and 1-pyrroline-5-carboxylate dehydrogenase activity
A0A0E0H1G2, A0A0E0H1G5, A0A0E0H5X2, A0A0E0H5X4, A0A0E0HNX1, A0A0E0I0U1, A0A0E0ID31 -> Glutamate decarboxylase, and 4-aminobutyrate transaminase activity
A0A0E0GJC8, A0A0E0GL32, A0A0E0H6Q3, A0A0E0HNR2, A0A0E0IVL8 -> Asparagine biosynthesis, and Peptidase T2, asparaginase 2
ccsA, A0A0E0G2A8, A0A0E0G5U6, A0A0E0GSJ8, A0A0E0GSQ3, A0A0E0H9M5, A0A0E0HJY7, A0A0E0HZ86, A0A0E0I5N4, A0A0E0IK97, A0A0E0ISV9, A0A0E0IXT9, A0A0E0JBE5 -> Mixed, incl. Glutamine biosynthetic process, and GlmS/FrlB, SIS domain 2
ccsA, A0A0E0GSQ3, A0A0E0HJY7, A0A0E0HZ86, A0A0E0ISV9, A0A0E0IXT9, A0A0E0JBE5 -> Glutamine biosynthetic process, and GlmS/FrlB, SIS domain 2
A0A0E0G2A8, A0A0E0G5U6, A0A0E0H9M5, A0A0E0I5N4, A0A0E0IK97 -> Electron transport from NADPH to Ferredoxin, and Regulatory RNA binding
A0A0E0GTR0, A0A0E0HFB4, A0A0E0HYK8, A0A0E0HZ82, A0A0E0IHL1, A0A0E0INX8 -> Serine decarboxylase activity, and YegS/DAGK, C-terminal domain
A0A0E0FL40, A0A0E0FYS0, A0A0E0HHC6, A0A0E0IFX1, A0A0E0IMH6, A0A0E0IW86 -> Mixed, incl. Proline catabolic process, and Pyrroline-5-carboxylate reductase, catalytic, N-terminal
A0A0E0FLV0, A0A0E0G4H9, A0A0E0G608, A0A0E0G6M6, A0A0E0GAN1, A0A0E0GED2, A0A0E0GG83, A0A0E0GHY8, A0A0E0GLB2, A0A0E0GPN1, A0A0E0GQJ4, A0A0E0GRI5, A0A0E0GVT8, A0A0E0GVT9, A0A0E0GX18, A0A0E0H3X6, A0A0E0H8X8, A0A0E0HML8, A0A0E0I076, A0A0E0I2Y1, A0A0E0IED0, A0A0E0IK48, A0A0E0ITW7, A0A0E0IUL6, A0A0E0IVG5, A0A0E0J8C8, A0A0E0JBB8 -> Arginine biosynthetic process, and Lysine biosynthesis
A0A0E0FLV0, A0A0E0G4H9, A0A0E0G608, A0A0E0G6M6, A0A0E0GAN1, A0A0E0GLB2, A0A0E0GPN1, A0A0E0GQJ4, A0A0E0GVT8, A0A0E0GVT9, A0A0E0GX18, A0A0E0H3X6, A0A0E0H8X8, A0A0E0HML8, A0A0E0I076, A0A0E0I2Y1, A0A0E0IED0, A0A0E0ITW7, A0A0E0IUL6, A0A0E0IVG5, A0A0E0J8C8 -> Arginine biosynthetic process, and Aminoacylase activity
A0A0E0FLV0, A0A0E0G608, A0A0E0GAN1, A0A0E0GLB2, A0A0E0GQJ4, A0A0E0GVT8, A0A0E0H3X6, A0A0E0H8X8, A0A0E0HML8, A0A0E0I076, A0A0E0IED0, A0A0E0ITW7, A0A0E0IUL6, A0A0E0J8C8 -> Arginine biosynthetic process
A0A0E0FLV0, A0A0E0GLB2, A0A0E0GQJ4, A0A0E0H3X6, A0A0E0I076, A0A0E0J8C8 -> Arginine biosynthetic process
A0A0E0GAN1, A0A0E0GVT8, A0A0E0H8X8, A0A0E0ITW7, A0A0E0IUL6 -> Urea cycle
A0A0E0GED2, A0A0E0GG83, A0A0E0GHY8, A0A0E0GRI5, A0A0E0IK48, A0A0E0JBB8 -> LL-diaminopimelate aminotransferase/aminotransferase ALD1, and Diaminopimelate metabolic process
A0A0E0FIB9, A0A0E0FKG0, A0A0E0FTT2, A0A0E0FWJ6, A0A0E0FXK7, A0A0E0FYA1, A0A0E0FZP7, A0A0E0GDR7, A0A0E0GFD0, A0A0E0GH11, A0A0E0GJ06, A0A0E0GJT2, A0A0E0GMV7, A0A0E0GNB1, A0A0E0GTC3, A0A0E0GU42, A0A0E0GWK2, A0A0E0GZS6, A0A0E0H373, A0A0E0H428, A0A0E0H6Q4, A0A0E0H7T2, A0A0E0H922, A0A0E0HEV6, A0A0E0HJW0, A0A0E0HLP7, A0A0E0HN94, A0A0E0HUF0, A0A0E0IAK1, A0A0E0IDE1, A0A0E0IHK0, A0A0E0IPQ3, A0A0E0IPQ5, A0A0E0IRU6, A0A0E0IRU7, A0A0E0IRU9, A0A0E0ISA0, A0A0E0IU66, A0A0E0IV32, A0A0E0IVG1, A0A0E0IXN9, A0A0E0IYC7, A0A0E0J1P0, A0A0E0J2E6, A0A0E0J4I2, A0A0E0J9F1, A0A0E0JAP7, A0A0E0JC75, A0A0E0JCM7, A0A0E0JCP0 -> Serine family amino acid metabolic process, and S-methyltransferase activity
A0A0E0FIB9, A0A0E0FKG0, A0A0E0FTT2, A0A0E0FWJ6, A0A0E0FXK7, A0A0E0FYA1, A0A0E0FZP7, A0A0E0GFD0, A0A0E0GJ06, A0A0E0GMV7, A0A0E0GNB1, A0A0E0GTC3, A0A0E0GU42, A0A0E0GWK2, A0A0E0H7T2, A0A0E0H922, A0A0E0HJW0, A0A0E0HLP7, A0A0E0HN94, A0A0E0IAK1, A0A0E0IHK0, A0A0E0IPQ3, A0A0E0IPQ5, A0A0E0IRU6, A0A0E0IRU7, A0A0E0IRU9, A0A0E0ISA0, A0A0E0IU66, A0A0E0IV32, A0A0E0IXN9, A0A0E0IYC7, A0A0E0J1P0, A0A0E0J9F1, A0A0E0JC75, A0A0E0JCM7, A0A0E0JCP0 -> Methionine metabolic process, and Cysteine synthase activity
A0A0E0FIB9, A0A0E0FKG0, A0A0E0FTT2, A0A0E0FYA1, A0A0E0FZP7, A0A0E0GFD0, A0A0E0GJ06, A0A0E0GMV7, A0A0E0GNB1, A0A0E0GTC3, A0A0E0GU42, A0A0E0GWK2, A0A0E0H7T2, A0A0E0H922, A0A0E0HJW0, A0A0E0HLP7, A0A0E0HN94, A0A0E0IAK1, A0A0E0IHK0, A0A0E0IPQ3, A0A0E0IRU7, A0A0E0IRU9, A0A0E0ISA0, A0A0E0IU66, A0A0E0IV32, A0A0E0IXN9, A0A0E0J1P0, A0A0E0J9F1, A0A0E0JC75, A0A0E0JCM7, A0A0E0JCP0 -> Methionine metabolic process, and S-adenosylmethionine metabolic process
A0A0E0FKG0, A0A0E0FTT2, A0A0E0FZP7, A0A0E0GJ06, A0A0E0GMV7, A0A0E0GTC3, A0A0E0H922, A0A0E0HJW0, A0A0E0HLP7, A0A0E0HN94, A0A0E0IPQ3, A0A0E0IRU7, A0A0E0IRU9, A0A0E0IV32, A0A0E0J1P0, A0A0E0JC75, A0A0E0JCM7, A0A0E0JCP0 -> Cys/Met metabolism, pyridoxal phosphate-dependent enzyme, and S-methyltransferase activity
A0A0E0FTT2, A0A0E0FZP7, A0A0E0GJ06, A0A0E0GMV7, A0A0E0HJW0, A0A0E0HLP7, A0A0E0IRU7, A0A0E0IRU9, A0A0E0IV32, A0A0E0J1P0, A0A0E0JC75, A0A0E0JCP0 -> Cys/Met metabolism, pyridoxal phosphate-dependent enzyme, and Homocysteine-binding domain
A0A0E0GJ06, A0A0E0GMV7, A0A0E0HJW0, A0A0E0HLP7, A0A0E0J1P0, A0A0E0JCP0 -> Mixed, incl. Cys/Met metabolism, pyridoxal phosphate-dependent enzyme, and Homocysteine S-methyltransferase
A0A0E0FYA1, A0A0E0GFD0, A0A0E0IAK1, A0A0E0IHK0, A0A0E0IXN9 -> Homoserine dehydrogenase, and Lysine-sensitive aspartokinase catalytic domain
A0A0E0GDR7, A0A0E0GH11, A0A0E0GJT2, A0A0E0GZS6, A0A0E0H373, A0A0E0H428, A0A0E0H6Q4, A0A0E0HEV6, A0A0E0HUF0, A0A0E0J2E6, A0A0E0J4I2, A0A0E0JAP7 -> Serine biosynthesis, and C-palmitoyltransferase activity
A0A0E0GDR7, A0A0E0GH11, A0A0E0GZS6, A0A0E0H6Q4, A0A0E0HUF0, A0A0E0JAP7 -> Serine biosynthesis, and Phosphoserine phosphatase
A0A0E0GJT2, A0A0E0H373, A0A0E0H428, A0A0E0HEV6, A0A0E0J2E6, A0A0E0J4I2 -> C-palmitoyltransferase activity, and Glycine biosynthetic process
A0A0E0FSE5, A0A0E0FUV3, A0A0E0G2D1, A0A0E0GGD5, A0A0E0GI03, A0A0E0HH85, A0A0E0JCN9 -> Serine O-acyltransferase activity, and Cysteine synthase
A0A0E0FHU1, A0A0E0FHX1, A0A0E0FKZ3, A0A0E0FS10, A0A0E0FSS8, A0A0E0FWD7, A0A0E0FWF1, A0A0E0FWS0, A0A0E0G0A4, A0A0E0G1Z3, A0A0E0G225, A0A0E0GFI9, PURA, A0A0E0GLJ2, A0A0E0GVI5, A0A0E0GVZ3, A0A0E0GWK6, A0A0E0GWR7, A0A0E0H5X7, A0A0E0H666, A0A0E0H8B5, A0A0E0H9H7, A0A0E0HBP4, A0A0E0HEW9, A0A0E0HK74, A0A0E0HKJ4, A0A0E0HQ65, A0A0E0HTF1, A0A0E0HXP7, A0A0E0HXP9, A0A0E0I2T5, A0A0E0I817, A0A0E0I8D4, A0A0E0IDY8, A0A0E0IDZ0, A0A0E0IKT3, A0A0E0IL03, A0A0E0ILR5, A0A0E0IMA6, A0A0E0IV19, A0A0E0J1P1, A0A0E0J2T0, A0A0E0J6D2, A0A0E0J782, A0A0E0J7R7, A0A0E0JB58 -> Purine ribonucleoside monophosphate biosynthesis, and Tetrahydrofolate interconversion
A0A0E0FHX1, A0A0E0FWD7, A0A0E0FWF1, A0A0E0FWS0, A0A0E0G0A4, A0A0E0G225, A0A0E0GFI9, PURA, A0A0E0GLJ2, A0A0E0GVZ3, A0A0E0H8B5, A0A0E0HBP4, A0A0E0HEW9, A0A0E0HK74, A0A0E0HQ65, A0A0E0I2T5, A0A0E0I817, A0A0E0I8D4, A0A0E0IDY8, A0A0E0IKT3, A0A0E0IL03, A0A0E0J1P1, A0A0E0J782, A0A0E0J7R7 -> De novo IMP biosynthetic process, and Tetrahydrofolate interconversion
A0A0E0FHX1, A0A0E0FWD7, A0A0E0FWS0, PURA, A0A0E0GLJ2, A0A0E0GVZ3, A0A0E0H8B5, A0A0E0HBP4, A0A0E0HEW9, A0A0E0I817, A0A0E0I8D4, A0A0E0IDY8, A0A0E0IL03, A0A0E0J7R7 -> De novo IMP biosynthetic process
A0A0E0FHX1, A0A0E0FWS0, A0A0E0GVZ3, A0A0E0HBP4, A0A0E0HEW9, A0A0E0I817 -> De novo IMP biosynthetic process
A0A0E0FWD7, A0A0E0H8B5, A0A0E0IDY8, A0A0E0IL03, A0A0E0J7R7 -> De novo IMP biosynthetic process
A0A0E0G225, A0A0E0HQ65, A0A0E0I2T5, A0A0E0IKT3, A0A0E0J1P1, A0A0E0J782 -> Mixed, incl. 5-formyltetrahydrofolate cyclo-ligase, and Phosphoribosylglycinamide formyltransferase, active site
A0A0E0FHU1, A0A0E0FKZ3, A0A0E0FS10, A0A0E0G1Z3, A0A0E0GVI5, A0A0E0GWK6, A0A0E0GWR7, A0A0E0H5X7, A0A0E0H666, A0A0E0H9H7, A0A0E0HKJ4, A0A0E0HTF1, A0A0E0HXP7, A0A0E0ILR5, A0A0E0IMA6, A0A0E0IV19, A0A0E0J6D2, A0A0E0JB58 -> Serine family amino acid catabolic process, and MTOX family
